# Phenylalanine, tyrosine and tryptophan biosynthesis - Methanobacterium subterraneum
KEGG pathway msub00400
Organism: Methanobacterium subterraneum (Prokaryotes > Archaea > Methanobacteriota > Methanobacterium)
The steps and any description are KEGG's general ones. This genome's genes are matched to them by orthology.
Class: Metabolism > Amino acid metabolism

## Tryptophan biosynthesis, chorismate => tryptophan (module M00023, complete in this genome)
1. Chorismate => Anthranilate. Chorismate + Ammonia <=> Anthranilate + Pyruvate + H2O (R00985, EC 4.1.3.27). Catalysed by anthranilate synthase component I: BK009_11500; anthranilate synthase component II: BK009_11495. Alternatively: Chorismate + L-Glutamine <=> Anthranilate + Pyruvate + L-Glutamate (R00986, EC 4.1.3.27). Catalysed by anthranilate synthase component I: BK009_11500; anthranilate synthase component II: BK009_11495.
2. Anthranilate <=> N-(5-Phospho-D-ribosyl)anthranilate. N-(5-Phospho-D-ribosyl)anthranilate + Diphosphate <=> Anthranilate + 5-Phospho-alpha-D-ribose 1-diphosphate (R01073, EC 2.4.2.18). Catalysed by anthranilate phosphoribosyltransferase: BK009_11470.
3. N-(5-Phospho-D-ribosyl)anthranilate <=> 1-(2-Carboxyphenylamino)-1-deoxy-D-ribulose 5-phosphate (R03509, EC 5.3.1.24). Catalysed by phosphoribosylanthranilate isomerase: BK009_11485.
4. 1-(2-Carboxyphenylamino)-1-deoxy-D-ribulose 5-phosphate <=> Indoleglycerol phosphate. 1-(2-Carboxyphenylamino)-1-deoxy-D-ribulose 5-phosphate <=> Indoleglycerol phosphate + CO2 + H2O (R03508, EC 4.1.1.48). Catalysed by indole-3-glycerol phosphate synthase: BK009_11490.
5. Indoleglycerol phosphate <=> L-Tryptophan. L-Serine + Indoleglycerol phosphate <=> L-Tryptophan + D-Glyceraldehyde 3-phosphate + H2O (R02722, EC 4.2.1.20). Catalysed by tryptophan synthase alpha chain: BK009_11475; tryptophan synthase beta chain: BK009_11480; tryptophan synthase beta chain: BK009_09765.

## Phenylalanine biosynthesis, chorismate => phenylpyruvate => phenylalanine (module M00024, partly present)
1. Chorismate <=> Prephenate (R01715, EC 5.4.99.5). Catalysed by chorismate mutase: BK009_01895.
2. Prephenate => Phenylpyruvate. Prephenate <=> Phenylpyruvate + H2O + CO2 (R01373, EC 4.2.1.51). Catalysed by prephenate dehydratase: BK009_07975.
3. Phenylpyruvate <=> L-Phenylalanine. L-Phenylalanine + 2-Oxoglutarate <=> Phenylpyruvate + L-Glutamate (R00694, EC 2.6.1.1, 2.6.1.9). Catalysed by aspartate aminotransferase: BK009_05200, BK009_05980; histidinol-phosphate aminotransferase: BK009_00030.

## Tyrosine biosynthesis, chorismate => HPP => tyrosine (module M00025, partly present)
1. Chorismate <=> Prephenate. Reaction R01715 (BK009_01895), as in step 1 of module M00024.
2. Prephenate <=> 3-(4-Hydroxyphenyl)pyruvate. Prephenate + NAD+ <=> 3-(4-Hydroxyphenyl)pyruvate + CO2 + NADH + H+ (R01728, EC 1.3.1.12). Catalysed by prephenate dehydrogenase: BK009_11570.
3. 3-(4-Hydroxyphenyl)pyruvate <=> L-Tyrosine. L-Tyrosine + 2-Oxoglutarate <=> 3-(4-Hydroxyphenyl)pyruvate + L-Glutamate (R00734, EC 2.6.1.1, 2.6.1.9). Catalysed by aspartate aminotransferase: BK009_05200, BK009_05980; histidinol-phosphate aminotransferase: BK009_00030.

## Further reactions
* 3-Dehydroquinate <=> 3-Dehydroshikimate. 3-Dehydroquinate <=> 3-Dehydroshikimate + H2O (R03084, EC 4.2.1.10). Catalysed by 3-dehydroquinate dehydratase I: BK009_05750.
* 3-Dehydroshikimate <=> Shikimate. Shikimate + NADP+ <=> 3-Dehydroshikimate + NADPH + H+ (R02413, EC 1.1.1.25). Catalysed by shikimate dehydrogenase: BK009_05790.
* Shikimate => Shikimate 3-phosphate. ATP + Shikimate <=> ADP + Shikimate 3-phosphate (R02412, EC 2.7.1.71). Catalysed by shikimate kinase: BK009_01890.
* Shikimate 3-phosphate <=> 5-O-(1-Carboxyvinyl)-3-phosphoshikimate. Phosphoenolpyruvate + Shikimate 3-phosphate <=> Orthophosphate + 5-O-(1-Carboxyvinyl)-3-phosphoshikimate (R03460, EC 2.5.1.19). Catalysed by 3-phosphoshikimate 1-carboxyvinyltransferase: BK009_04385.
* L-Arogenate => L-Phenylalanine. L-Arogenate <=> L-Phenylalanine + H2O + CO2 (R00691, EC 4.2.1.51). Catalysed by prephenate dehydratase: BK009_07975.
* Indoleglycerol phosphate <=> Indole. Indoleglycerol phosphate <=> Indole + D-Glyceraldehyde 3-phosphate (R02340, EC 4.2.1.20). Catalysed by tryptophan synthase alpha chain: BK009_11475; tryptophan synthase beta chain: BK009_11480; tryptophan synthase beta chain: BK009_09765.
* Indole => L-Tryptophan. L-Serine + Indole <=> L-Tryptophan + H2O (R00674, EC 4.2.1.20). Catalysed by tryptophan synthase alpha chain: BK009_11475; tryptophan synthase beta chain: BK009_11480; tryptophan synthase beta chain: BK009_09765.
* 6-Deoxy-5-ketofructose 1-phosphate + L-Aspartate 4-semialdehyde => 2-Amino-3,7-dideoxy-D-threo-hept-6-ulosonic acid. L-Aspartate 4-semialdehyde + 6-Deoxy-5-ketofructose 1-phosphate <=> 2-Amino-3,7-dideoxy-D-threo-hept-6-ulosonic acid + Hydroxypyruvaldehyde phosphate (R08568, EC 2.2.1.10). Catalysed by fructose-bisphosphate aldolase / 2-amino-3,7-dideoxy-D-threo-hept-6-ulosonate synthase: BK009_02850.
* 2-Amino-3,7-dideoxy-D-threo-hept-6-ulosonic acid => 3-Dehydroquinate. 2-Amino-3,7-dideoxy-D-threo-hept-6-ulosonic acid + H2O + NAD+ <=> 3-Dehydroquinate + Ammonia + NADH + H+ (R08569, EC 1.4.1.24). Catalysed by 3-dehydroquinate synthase II: BK009_02845.

## Modules complete in this genome
* Tryptophan biosynthesis, chorismate => tryptophan (M00023)
